Aromatic amino acid biosynthesis in Alkaliflexus Ai-910

Genome GCF_023674465.1 (Bacteroidota); 17 of 23 orthologous groups present.

- AroGA, 3-deoxy-D-arabino-heptulosonate 7-phosphate (DAHP) synthase (COG2876; EC 2.5.1.54): M9189_RS08335 (WP_250722297.1, 367 aa)
- AroB, 3-dehydroquinate synthetase (COG0337; EC 4.2.3.4): M9189_RS11670 (WP_250723451.1, 357 aa)
- AroQ, 3-dehydroquinate dehydratase (COG0757; EC 4.2.1.10): M9189_RS06600 (WP_250721895.1, 141 aa)
- AroE, Shikimate 5-dehydrogenase (COG0169; EC 1.1.1.25): M9189_RS06890 (WP_250721952.1, 247 aa)
- AroK, Shikimate kinase (COG0703; EC 2.7.1.71): M9189_RS01500 (WP_250724146.1, 171 aa)
- AroA, 5-enolpyruvylshikimate-3-phosphate synthase (COG0128; EC 2.5.1.19): M9189_RS11665 (WP_250723450.1, 413 aa)
- AroC, Chorismate synthase (COG0082; EC 4.2.3.5): M9189_RS05905 (WP_250725376.1, 358 aa)
- PheA, Chorismate mutase (COG1605; EC 5.4.99.5): M9189_RS08335 (WP_250722297.1, 367 aa)
- PheA2, Prephenate dehydratase (COG0077; EC 4.2.1.51): M9189_RS08345 (WP_250722301.1, 303 aa)
- TyrA, Prephenate dehydrogenase (COG0287; EC 1.3.1.12): M9189_RS08330 (WP_250722296.1, 258 aa)
- TrpE, Anthranilate/para-aminobenzoate synthases component I (COG0147): M9189_RS02565 (WP_250724384.1, 471 aa), M9189_RS08320 (WP_250722292.1, 518 aa)
- PabA, Anthranilate/para-aminobenzoate synthase component II (glutamine amidotransferase) (COG0512): M9189_RS02560 (WP_250724383.1, 192 aa)
- TrpD, Anthranilate phosphoribosyltransferase glycosyltransferase domain (COG0547; EC 2.4.2.18): M9189_RS02555 (WP_250724382.1, 332 aa)
- TrpF, Phosphoribosylanthranilate isomerase (COG0135; EC 5.3.1.24): M9189_RS02545 (WP_250724380.1, 213 aa)
- TrpC, Indole-3-glycerol phosphate synthase (COG0134; EC 4.1.1.48): M9189_RS02550 (WP_250724381.1, 265 aa)
- TrpA, Tryptophan synthase alpha chain (COG0159; EC 4.2.1.20): M9189_RS02535 (WP_250724378.1, 256 aa)
- TrpB, Tryptophan synthase beta chain (COG0133; EC 4.2.1.20): M9189_RS02540 (WP_250724379.1, 393 aa), M9189_RS05585 (WP_250725269.1, 401 aa)
Not found in this genome: AroG1 (COG0722), AroG2 (COG3200), AroD (COG0710), AroK2 (COG1685), AroH (COG4401), TrpB2 (COG1350)
